Organism: Halomonas salipaludis. Proteins placed by automatic annotation (unreviewed entries).

Sub-pathway: protein N(6)-(lipoyl)lysine from octanoyl-[acyl-carrier-protein]
Step 1 of 2: lipoyl(octanoyl) transferase (EC 2.3.1.181). Genes: lipB (CK498_21205, A0A2A2ENG0)
  octanoyl-[ACP] + L-lysyl-[protein] = N(6)-octanoyl-L-lysyl-[protein] + holo-[ACP] + H(+) [RHEA:17665]
Step 2 of 2: lipoyl synthase (EC 2.8.1.8). Genes: lipA (CK498_21200, A0A2A2EQJ9)
  [[Fe-S] cluster scaffold protein carrying a second [4Fe-4S](2+) cluster] + N(6)-octanoyl-L-lysyl-[protein] + 2 oxidized [2Fe-2S]-[ferredoxin] + 2 S-adenosyl-L-methionine + 4 H(+) = [[Fe-S] cluster scaffold protein] + N(6)-[(R)-dihydrolipoyl]-L-lysyl-[protein] + 4 Fe(3+) + 2 hydrogen sulfide + 2 5'-deoxyadenosine + 2 L-methionine + 2 reduced [2Fe-2S]-[ferredoxin] [RHEA:16585]

Pathway: protein lipoylation via endogenous pathway (protein modification) in Halomonas salipaludis.
